A KEGG organism pathway
Organism: Staphylococcus arlettae (Prokaryotes > Bacteria > Bacilli > Staphylococcus)
Derived from the reference map by orthology, which does not show that the pathway is active here.

Reactions:
di-trans,poly-cis-Undecaprenyl diphosphate => di-trans,poly-cis-Undecaprenyl phosphate. di-trans,poly-cis-Undecaprenyl diphosphate + H2O <=> di-trans,poly-cis-Undecaprenyl phosphate + Orthophosphate (R05627, EC 3.6.1.27). Catalysed by undecaprenyl-diphosphatase: uppP (SAP2_20890).
UDP-N-acetyl-D-glucosamine + di-trans,poly-cis-Undecaprenyl phosphate => beta-GlcNAc-P-undecaprenol. UDP-N-acetyl-D-glucosamine + di-trans,poly-cis-Undecaprenyl phosphate <=> UDP + beta-GlcNAc-P-undecaprenol (R12808). Catalysed by lipoteichoic acid polyisoprenyl-phosphate beta-N-acetylglucosaminyltransferase: SAP2_20680.
D-Alanine + (DAG)1 (Glc)2 (GlcNAc)1 (Gro)2 (*)1 (P)2 => (Ala)1 (DAG)1 (Glc)2 (GlcNAc)1 (Gro)2 (*)1 (P)2. ATP + D-Alanine + G13185 <=> AMP + Diphosphate + G13186 (R12812, EC 6.1.1.13). Catalysed by D-alanine--poly(phosphoribitol) ligase subunit 1: dltA (SAP2_18810); membrane protein involved in D-alanine export: SAP2_18800; D-alanine transfer protein: SAP2_18780; D-alanine--poly(phosphoribitol) ligase subunit 2: dltC (SAP2_18790).
D-Alanine + (DAG)1 (Gal)2 (Glc)1 (Gro)2 (*)1 (P)2 => (Ala)1 (DAG)1 (Gal)2 (Glc)1 (Gro)2 (*)1 (P)2. ATP + D-Alanine + G13192 <=> AMP + Diphosphate + G13193 (R12904, EC 6.1.1.13). Catalysed by D-alanine--poly(phosphoribitol) ligase subunit 1: dltA; membrane protein involved in D-alanine export: SAP2_18800; D-alanine transfer protein: SAP2_18780; D-alanine--poly(phosphoribitol) ligase subunit 2: dltC.
UDP-N-acetyl-D-glucosamine + di-trans,poly-cis-Undecaprenyl phosphate => N-Acetyl-alpha-D-glucosaminyl-diphospho-ditrans,octacis-undecaprenol. UDP-N-acetyl-D-glucosamine + di-trans,poly-cis-Undecaprenyl phosphate <=> N-Acetyl-alpha-D-glucosaminyl-diphospho-ditrans,octacis-undecaprenol + UMP (R12859, EC 2.7.8.33). Catalysed by UDP-GlcNAc:undecaprenyl-phosphate/decaprenyl-phosphate GlcNAc-1-phosphate transferase: SAP2_20260.
N-Acetyl-alpha-D-glucosaminyl-diphospho-ditrans,octacis-undecaprenol + UDP-N-acetyl-D-mannosamine => N-Acetyl-beta-D-mannosaminyl-(1->4)-N-acetyl-alpha-D-glucosaminyl-diphospho-ditrans,octacis-undecaprenol. UDP-N-acetyl-D-mannosamine + N-Acetyl-alpha-D-glucosaminyl-diphospho-ditrans,octacis-undecaprenol <=> N-Acetyl-beta-D-mannosaminyl-(1->4)-N-acetyl-alpha-D-glucosaminyl-diphospho-ditrans,octacis-undecaprenol + UDP (R06129, EC 2.4.1.187). Catalysed by N-acetylglucosaminyldiphosphoundecaprenol N-acetyl-beta-D-mannosaminyltransferase: SAP2_21320.
N-Acetyl-beta-D-mannosaminyl-(1->4)-N-acetyl-alpha-D-glucosaminyl-diphospho-ditrans,octacis-undecaprenol + CDP-glycerol => 4-O-[(2R)-1-Glycerophospho]-N-acetyl-beta-D-mannosaminyl-(1->4)-N-acetyl-alpha-D-glucosaminyl-diphospho-ditrans,octacis-undecaprenol. CDP-glycerol + N-Acetyl-beta-D-mannosaminyl-(1->4)-N-acetyl-alpha-D-glucosaminyl-diphospho-ditrans,octacis-undecaprenol <=> CMP + 4-O-[(2R)-1-Glycerophospho]-N-acetyl-beta-D-mannosaminyl-(1->4)-N-acetyl-alpha-D-glucosaminyl-diphospho-ditrans,octacis-undecaprenol (R12860, EC 2.7.8.44). Catalysed by teichoic acid glycerol-phosphate primase: SAP2_21290.
CDP-glycerol + 4-O-[(2R)-1-Glycerophospho]-N-acetyl-beta-D-mannosaminyl-(1->4)-N-acetyl-alpha-D-glucosaminyl-diphospho-ditrans,octacis-undecaprenol => PolyGroP-WTA. n CDP-glycerol + 4-O-[(2R)-1-Glycerophospho]-N-acetyl-beta-D-mannosaminyl-(1->4)-N-acetyl-alpha-D-glucosaminyl-diphospho-ditrans,octacis-undecaprenol <=> n CMP + PolyGroP-WTA (R12861, EC 2.7.8.12). Catalysed by CDP-glycerol glycerophosphotransferase: SAP2_00530, SAP2_02720.
PolyGroP-WTA + UDP-D-glucose => alpha-Glycosylated WTA. n UDP-D-glucose + PolyGroP-WTA <=> n UDP + alpha-Glycosylated WTA (R12862, EC 2.4.1.52). Catalysed by poly(glycerol-phosphate) alpha-glucosyltransferase: SAP2_17890.
D-Alanine + alpha-Glycosylated WTA => (Ala)1 (Glc)1 (GlcNAc)1 (Gro)2 (ManNAc)1 (*)1 (P)2 (PP-Und)1. ATP + D-Alanine + alpha-Glycosylated WTA <=> AMP + Diphosphate + G13180 (R12863, EC 6.1.1.13). Catalysed by D-alanine--poly(phosphoribitol) ligase subunit 1: dltA; membrane protein involved in D-alanine export: SAP2_18800; D-alanine transfer protein: SAP2_18780; D-alanine--poly(phosphoribitol) ligase subunit 2: dltC.
CDP-ribitol + Und-PP-GlcNAc-ManNAc-GroP-RboP => PolyRboP-WTA. n CDP-ribitol + Und-PP-GlcNAc-ManNAc-GroP-RboP <=> n CMP + PolyRboP-WTA (R12865, EC 2.7.8.47). Catalysed by CDP-ribitol ribitolphosphotransferase / teichoic acid ribitol-phosphate polymerase: SAP2_04720.
D-Alanine + beta-Glycosylated WTA => (Ala)1 (Glc)1 (GlcNAc)1 (Gro)1 (ManNAc)1 (Rib-ol)2 (*)1 (P)3 (PP-Und)1. ATP + D-Alanine + beta-Glycosylated WTA <=> AMP + Diphosphate + G13171 (R12867, EC 6.1.1.13). Catalysed by D-alanine--poly(phosphoribitol) ligase subunit 1: dltA; membrane protein involved in D-alanine export: SAP2_18800; D-alanine transfer protein: SAP2_18780; D-alanine--poly(phosphoribitol) ligase subunit 2: dltC.
(GlcNAc)1 (Gro)2 (ManNAc)1 (P)2 (PP-Und)1 + CDP-ribitol => (GlcNAc)1 (Gro)2 (ManNAc)1 (Rib-ol)1 (*)1 (P)3 (PP-Und)1. n CDP-ribitol + G13172 <=> n CMP + G13173 (R12869, EC 2.7.8.14). Catalysed by CDP-ribitol ribitolphosphotransferase / teichoic acid ribitol-phosphate polymerase: SAP2_04720.
(GlcNAc)1 (Gro)2 (ManNAc)1 (Rib-ol)1 (*)1 (P)3 (PP-Und)1 + UDP-N-acetyl-D-glucosamine => alpha-O-GlcNAcylated WTA. n UDP-N-acetyl-D-glucosamine + G13173 <=> n UDP + alpha-O-GlcNAcylated WTA (R12870, EC 2.4.1.70). Catalysed by poly(ribitol-phosphate) alpha-N-acetylglucosaminyltransferase: SAP2_11820.
D-Alanine + alpha-O-GlcNAcylated WTA => (Ala)1 (GlcNAc)2 (Gro)2 (ManNAc)1 (Rib-ol)1 (*)1 (P)3 (PP-Und)1. ATP + D-Alanine + alpha-O-GlcNAcylated WTA <=> AMP + Diphosphate + G13175 (R12871, EC 6.1.1.13). Catalysed by D-alanine--poly(phosphoribitol) ligase subunit 1: dltA; membrane protein involved in D-alanine export: SAP2_18800; D-alanine transfer protein: SAP2_18780; D-alanine--poly(phosphoribitol) ligase subunit 2: dltC.
(GlcNAc)1 (Gro)2 (ManNAc)1 (Rib-ol)1 (*)1 (P)3 (PP-Und)1 + UDP-N-acetyl-D-glucosamine => beta-O-GlcNAcylated WTA. n UDP-N-acetyl-D-glucosamine + G13173 <=> n UDP + beta-O-GlcNAcylated WTA (R12872, EC 2.4.1.355). Catalysed by poly(ribitol-phosphate) beta-N-acetylglucosaminyltransferase: SAP2_04730.
D-Alanine + beta-O-GlcNAcylated WTA => (Ala)1 (GlcNAc)2 (Gro)2 (ManNAc)1 (Rib-ol)1 (*)1 (P)3 (PP-Und)1. ATP + D-Alanine + beta-O-GlcNAcylated WTA <=> AMP + Diphosphate + G13177 (R12873, EC 6.1.1.13). Catalysed by D-alanine--poly(phosphoribitol) ligase subunit 1: dltA; membrane protein involved in D-alanine export: SAP2_18800; D-alanine transfer protein: SAP2_18780; D-alanine--poly(phosphoribitol) ligase subunit 2: dltC.
D-Alanine + (GlcNAc)2 (Gro)2 (ManNAc)1 (Rib-ol)1 (*)1 (P)3 (PP-Und)1 => (Ala)1 (GlcNAc)2 (Gro)2 (ManNAc)1 (Rib-ol)1 (*)1 (P)3 (PP-Und)1. ATP + D-Alanine + G13178 <=> AMP + Diphosphate + G13179 (R12875, EC 6.1.1.13). Catalysed by D-alanine--poly(phosphoribitol) ligase subunit 1: dltA; membrane protein involved in D-alanine export: SAP2_18800; D-alanine transfer protein: SAP2_18780; D-alanine--poly(phosphoribitol) ligase subunit 2: dltC.
UDP-N-acetyl-alpha-D-glucosamine => UDP-2-acetamido-4-dehydro-2,6-dideoxyglucose. UDP-N-acetyl-alpha-D-glucosamine <=> UDP-2-acetamido-4-dehydro-2,6-dideoxyglucose + H2O (R10266, EC 4.2.1.135). Catalysed by UDP-N-acetylglucosamine 4,6-dehydratase: SAP2_10390, SAP2_22750.
UDP-D-glucose + 1,2-Diacyl-sn-glycerol => beta-Glc-DAG. UDP-D-glucose + 1,2-Diacyl-sn-glycerol <=> UDP + beta-Glc-DAG (R12898, EC 2.4.1.315). Catalysed by processive 1,2-diacylglycerol beta-glucosyltransferase: ugtP (SAP2_18060).
UDP-D-glucose + beta-Glc-DAG => Glc2-DAG. UDP-D-glucose + beta-Glc-DAG <=> UDP + Glc2-DAG (R12899, EC 2.4.1.315). Catalysed by processive 1,2-diacylglycerol beta-glucosyltransferase: ugtP.
Phosphatidylglycerol + Glc2-DAG => GroP-Glc2DAG. Phosphatidylglycerol + Glc2-DAG <=> 1,2-Diacyl-sn-glycerol + GroP-Glc2DAG (R12900, EC 2.7.8.20). Catalysed by lipoteichoic acid synthase: ltaS (SAP2_20560).
Phosphatidylglycerol + GroP-Glc2DAG => Polyglycerolphosphate lipoteichoic acid. n Phosphatidylglycerol + GroP-Glc2DAG <=> n 1,2-Diacyl-sn-glycerol + Polyglycerolphosphate lipoteichoic acid (R12901). Catalysed by lipoteichoic acid synthase: ltaS.
Phosphatidylglycerol + GroP-Gal-Glc-DAG => Polyglycerolphosphate lipoteichoic acid. n Phosphatidylglycerol + GroP-Gal-Glc-DAG <=> n 1,2-Diacyl-sn-glycerol + Polyglycerolphosphate lipoteichoic acid (R12813). Catalysed by lipoteichoic acid synthase: ltaS.

Other genes on the map:
SAP2_17710: hypothetical protein [K01005; EC 2.7.8.-]

The pathway described above: Teichoic acid biosynthesis - Staphylococcus arlettae
KEGG pathway sarl00552
Class: Metabolism > Glycan biosynthesis and metabolism

Teichoic acids (TAs) are a class of cell surface glycopolymers found in the cell wall of Gram-positive bacteria. They are anionic polymers consisting of glycerol phosphate (GroP) or ribitol phosphate (RboP) repeat units linked by phosphodiester bonds. There are two types of teichoic acids: wall teichoic acid (WTA), which is attached to peptidoglycan by a disaccharide linkage unit, and lipoteichoic acid (LTA), which is attached to the plasma membrane by the Glc-DAG anchor. The repat units of both WTA and LTA may further be modified by glycosyl residues and/or D-alanine esters, generating structural variations.
